UMP biosynthesis via de novo pathway in Aulographum hederae CBS 113979

Class: Pyrimidine metabolism. Proteins placed by automatic annotation (unreviewed entries).

Sub-pathway: (S)-dihydroorotate from bicarbonate
Step 2 of 3: aspartate carbamoyltransferase (EC 2.1.3.2); carbamoyl-phosphate synthase (glutamine-hydrolyzing) (EC 6.3.5.5); carbamoyl-phosphate synthase (ammonia) (EC 6.3.4.16); glutaminase (EC 3.5.1.2). Genes: K402DRAFT_395188 (A0A6G1GW00)
  carbamoyl phosphate + L-aspartate = N-carbamoyl-L-aspartate + phosphate + H(+) [RHEA:20013]
  hydrogencarbonate + L-glutamine + 2 ATP + H2O = carbamoyl phosphate + L-glutamate + 2 ADP + phosphate + 2 H(+) [RHEA:18633]
  hydrogencarbonate + NH4(+) + 2 ATP = carbamoyl phosphate + 2 ADP + phosphate + 2 H(+) [RHEA:18029]
  L-glutamine + H2O = L-glutamate + NH4(+) [RHEA:15889]

Sub-pathway: orotate from (S)-dihydroorotate (quinone route)
Step 1 of 1: dihydroorotate dehydrogenase (quinone) (EC 1.3.5.2). Genes: K402DRAFT_462786 (A0A6G1H344)
  (S)-dihydroorotate + a quinone = orotate + a quinol [RHEA:30187]

Sub-pathway: UMP from orotate
Step 1 of 2: orotate phosphoribosyltransferase (EC 2.4.2.10). Genes: K402DRAFT_392782 (A0A6G1H382)
  orotidine 5'-phosphate + diphosphate = orotate + 5-phospho-alpha-D-ribose 1-diphosphate [RHEA:10380]
Step 2 of 2: orotidine-5'-phosphate decarboxylase (EC 4.1.1.23). Genes: K402DRAFT_376686 (A0A6G1H186)
  orotidine 5'-phosphate + H(+) = UMP + CO2 [RHEA:11596]

Not placed at a step:
Member: dihydroorotate oxidase (fumarate) (EC 1.3.98.1). Genes: K402DRAFT_444965 (A0A6G1H8X3)
  (S)-dihydroorotate + fumarate = orotate + succinate [RHEA:30059]
Other members. Genes: K402DRAFT_66846 (A0A6G1H1D0)
